Organism: Pseudoclavibacter Marseille-Q3772, genome GCF_916618895.1 (Actinomycetota); 10 of 11 orthologous groups of one pathway present.

- MurA, UDP-N-acetylglucosamine enolpyruvyl transferase (COG0766; EC 2.5.1.7): LG370_RS04825 (WP_225751665.1, 456 aa)
- MurB, UDP-N-acetylmuramate dehydrogenase (COG0812; 1.3.1.98): LG370_RS07065 (WP_225752061.1, 347 aa)
- MurC, UDP-N-acetylmuramate-alanine ligase (COG0773; EC 6.3.2.8): LG370_RS02725 (WP_225751297.1, 473 aa)
- MurD, UDP-N-acetylmuramoylalanine-D-glutamate ligase (COG0771; EC 6.3.2.9): LG370_RS02740 (WP_225751300.1, 495 aa)
- MurE, UDP-N-acetylmuramyl tripeptide synthase (COG0769; EC 6.3.2.13): LG370_RS02755 (WP_225751303.1, 513 aa)
- MurF, UDP-N-acetylmuramyl pentapeptide synthase (COG0770; EC 6.3.2.10): LG370_RS02750 (WP_225751302.1, 472 aa)
- Rfe, UDP-N-acetylmuramyl pentapeptide phosphotransferase/UDP-N-acetylglucosamine-1-phosphate transferase (COG0472; EC 2.7.8.13): LG370_RS01090 (WP_225751002.1, 423 aa), LG370_RS02745 (WP_225751301.1, 370 aa)
- MurG, UDP-N-acetylglucosamine:LPS N-acetylglucosamine transferase (COG0707; EC 2.4.1.227): LG370_RS02730 (WP_225751298.1, 366 aa)
- DdlA, D-alanine-D-alanine ligase (COG1181; EC 6.3.2.4): LG370_RS04810 (WP_225751662.1, 371 aa), LG370_RS06315 (WP_318780403.1, 352 aa)
- Alr, Alanine racemase (COG0787; EC 5.1.1.1): LG370_RS08385 (WP_225752296.1, 621 aa)
Not found in this genome: MurI (COG0796)

Pathway or system: Mureine biosynthesis.
